PlantSEED subsystem: Respiratory complex III (cytochrome b-c1)

Organism: Sorghum bicolor. PlantSEED functional roles with their genes and reactions; genes were assigned by protein similarity to curated Arabidopsis enzymes.

Putative ubiquinol-cytochrome c reductase complex core protein II (subunit COR2)
  genes: Sobic.001G458800, Sobic.003G274800
  4 H+ [inside] + 2 Cytochrome c3+ [inside] + Ubiquinol-8 [inside] <=> 4 H+ [outside] + 2 Cytochrome c2+ [inside] + Ubiquinone-8 [inside]
Ubiquinol-cytochrome C reductase iron-sulfur subunit (EC 1.10.2.2)
  genes: Sobic.004G159000, Sobic.006G058900
  4 H+ [inside] + 2 Cytochrome c3+ [inside] + Ubiquinol-8 [inside] <=> 4 H+ [outside] + 2 Cytochrome c2+ [inside] + Ubiquinone-8 [inside]
Ubiquinol-cytochrome c reductase complex subunit 6 (hinge protein)
  genes: Sobic.004G170400, Sobic.008G046900
  4 H+ [inside] + 2 Cytochrome c3+ [inside] + Ubiquinol-8 [inside] <=> 4 H+ [outside] + 2 Cytochrome c2+ [inside] + Ubiquinone-8 [inside]
Ubiquinol-cytochrome c reductase complex subunit 7
  genes: Sobic.001G047800, Sobic.002G072600
  4 H+ [inside] + 2 Cytochrome c3+ [inside] + Ubiquinol-8 [inside] <=> 4 H+ [outside] + 2 Cytochrome c2+ [inside] + Ubiquinone-8 [inside]
Ubiquinol-cytochrome c reductase complex subunit 8 (ubiquinone-binding protein QP-C)
  genes: Sobic.001G095632, Sobic.010G059300
  4 H+ [inside] + 2 Cytochrome c3+ [inside] + Ubiquinol-8 [inside] <=> 4 H+ [outside] + 2 Cytochrome c2+ [inside] + Ubiquinone-8 [inside]
ubiquinol cytochrome C oxidoreductase, cytochrome C1 subunit
  genes: Sobic.007G171500
  4 H+ [inside] + 2 Cytochrome c3+ [inside] + Ubiquinol-8 [inside] <=> 4 H+ [outside] + 2 Cytochrome c2+ [inside] + Ubiquinone-8 [inside]

Class: Energy